One subsystem of Corynebacterium-Pseudopelargi (paromita98/RECONSTRUCTION-OF-GENOME-SCALE-METABOLIC-MODEL), a genome-scale metabolic model of Corynebacterium pseudopelargi: 20 reactions.

1. butanoyl-CoA:acetyl-CoA C-butanoyltransferase, EC 2.3.1.16, 2.3.1.9
   Acetyl-CoA + Butyryl-CoA ⇌ CoA + 3-Oxohexanoyl-CoA  (cytosol)

2. (S)-Hydroxyhexanoyl-CoA:NAD+ oxidoreductase, EC 1.1.1.35
   NAD + (S)-Hydroxyhexanoyl-CoA ⇌ H+ + NADH + 3-Oxohexanoyl-CoA  (cytosol)

3. (S)-3-Hydroxybutanoyl-CoA:NAD+ oxidoreductase, EC 1.1.1.35
   NAD + (S)-3-Hydroxybutyryl-CoA ⇌ H+ + NADH + Acetoacetyl-CoA  (cytosol)

4. (S)-3-Hydroxyhexadecanoyl-CoA:NAD+ oxidoreductase, EC 1.1.1.35
   NAD + (S)-3-Hydroxyhexadecanoyl-CoA ⇌ H+ + NADH + 3-Oxopalmitoyl-CoA  (cytosol)

5. (S)-3-Hydroxydodecanoyl-CoA:NAD+ oxidoreductase, EC 1.1.1.35
   NAD + (S)-3-Hydroxydodecanoyl-CoA ⇌ H+ + NADH + 3-Oxododecanoyl-CoA  (cytosol)

6. (S)-Hydroxydecanoyl-CoA:NAD+ oxidoreductase, EC 1.1.1.35
   NAD + (S)-Hydroxydecanoyl-CoA ⇌ H+ + NADH + 3-Oxodecanoyl-CoA  (cytosol)

7. (S)-Hydroxyoctanoyl-CoA:NAD+ oxidoreductase, EC 1.1.1.35
   NAD + (S)-Hydroxyoctanoyl-CoA ⇌ H+ + NADH + 3-Oxooctanoyl-CoA  (cytosol)

8. 3alpha,7alpha,24-trihydroxy-5beta-cholestanoyl-CoA:NAD+ oxidoreductase, EC 1.1.1.35
   NAD + 3alpha,7alpha,24-Trihydroxy-5beta-cholestanoyl-CoA ⇌ H+ + NADH + 3alpha,7alpha-Dihydroxy-5beta-24-oxocholestanoyl-CoA  (cytosol)

9. 3alpha,7alpha,12alpha,24-tetrahydroxy-5beta-cholestanoyl-CoA:NAD+ oxidoreductase, EC 1.1.1.35
   NAD + 3alpha,7alpha,12alpha,24-Tetrahydroxy-5beta-cholestanoyl-CoA ⇌ H+ + NADH + 3alpha,7alpha,12alpha-Trihydroxy-5beta-24-oxocholestanoyl-CoA  (cytosol)

10. 3alpha,7alpha,12alpha,24-tetrahydroxy-5beta-cholestanoyl-CoA:NAD+ oxidoreductase, EC 1.1.1.35
   NAD + (24R,25R)-3alpha,7alpha,12alpha,24-Tetrahydroxy-5beta-cholestan-26- oyl-CoA ⇌ H+ + NADH + 3alpha,7alpha,12alpha-Trihydroxy-5beta-24-oxocholestanoyl-CoA  (cytosol)

11. (3S)-3-Hydroxyacyl-CoA:NAD+ oxidoreductase, EC 1.1.1.35
   NAD + (Hydroxymethylphenyl)succinyl-CoA ⇌ H+ + NADH + Benzoylsuccinyl-CoA  (cytosol)

12. (S)-3-hydroxyacyl-CoA:NAD+ oxidoreductase, EC 1.1.1.35
   H+ + NADH + 3-Oxoadipyl-CoA → NAD + (3S)-3-Hydroxyadipyl-CoA  (cytosol)

13. (3S)-3-Hydroxyacyl-CoA:NAD+ oxidoreductase, EC 1.1.1.35
   NAD + (S)-3-Hydroxyacyl-CoA ⇌ H+ + NADH + 3-Oxoacyl-CoA  (cytosol)

14. (S)-3-Hydroxytetradecanoyl-CoA:NAD+ oxidoreductase, EC 1.1.1.35
   H+ + NADH + 3-Oxotetradecanoyl-CoA → NAD + (S)-3-Hydroxytetradecanoyl-CoA  (cytosol)

15. rxn07680, EC 1.1.1.35
   NAD + 3-Hydroxy-OPC8-CoA ⇌ H+ + NADH + 3-Oxo-OPC8-CoA  (cytosol)

16. rxn07684, EC 1.1.1.35
   NAD + 3-Hydroxy-OPC6-CoA ⇌ H+ + NADH + 3-Oxo-OPC6-CoA  (cytosol)

17. rxn07688, EC 1.1.1.35
   NAD + 3-Hydroxy-OPC4-CoA ⇌ H+ + NADH + 3-Oxo-OPC4-CoA  (cytosol)

18. 3-hydroxy-5-methylhex-4-enoyl-CoA:NAD+ oxidoreductase, EC 1.1.1.35
   NAD + 3-Hydroxy-5-methylhex-4-enoyl-CoA ⇌ H+ + NADH + 5-Methyl-3-oxo-4-hexenoyl-CoA  (cytosol)

19. 3-hydroxyacyl-CoA dehydrogenase (3-oxooctadecanoyl-CoA), EC 1.1.1.35
   NAD + (S)-3-Hydroxyoctadecanoyl-CoA → H+ + NADH + 3-Oxostearoyl-CoA  (cytosol)

20. 3-Hydroxy-2-methylpropanoate:NAD+ oxidoreductase, EC 1.1.1.35
   NAD + (2R)-3-hydroxy-2-methylpropanoate ⇌ H+ + NADH + (2S)-2-methyl-3-oxopropanoate  (cytosol)

Subsystem: cholesterol degradation to androstenedione II (cholesterol dehydrogenase)